A KEGG organism pathway
Organism: Thalassomonas viridans (Prokaryotes > Bacteria > other Gammaproteobacteria > Thalassomonas)
The steps and any description are KEGG's general ones. This genome's genes are matched to them by orthology.

## Reactions
Succinate + Quinone => Fumarate + Hydroquinone. Quinone + Succinate <=> Hydroquinone + Fumarate (R02164, EC 1.3.5.1). Catalysed by succinate dehydrogenase flavoprotein subunit: sdhA (SG34_009245); succinate dehydrogenase iron-sulfur subunit: SG34_009250; succinate dehydrogenase cytochrome b subunit: sdhC (SG34_009235); succinate dehydrogenase membrane anchor subunit: sdhD (SG34_009240).
Ubiquinone + NADH + H+ => Ubiquinol + NAD+. Ubiquinone + NADH + H+ + 4 H+ <=> Ubiquinol + NAD+ + 4 H+ (R11945, EC 7.1.1.2). Catalysed by NADH-quinone oxidoreductase subunit A: ndhC (SG34_021000); NADH-quinone oxidoreductase subunit B: SG34_020995; NADH-quinone oxidoreductase subunit E: nuoE (SG34_020985); NADH-quinone oxidoreductase subunit F: nuoF (SG34_020980); NADH-quinone oxidoreductase subunit G: nuoG (SG34_020975); NADH-quinone oxidoreductase subunit H: nuoH (SG34_020970); NADH-quinone oxidoreductase subunit I: nuoI (SG34_020965); NADH-quinone oxidoreductase subunit J: nuoJ (SG34_020960); NADH-quinone oxidoreductase subunit K: nuoK (SG34_020955); NADH-quinone oxidoreductase subunit L: nuoL (SG34_020950); NADH-quinone oxidoreductase subunit M: SG34_020945; NADH-quinone oxidoreductase subunit N: SG34_020940; NADH-quinone oxidoreductase subunit C/D: nuoC (SG34_020990).

## Other genes on the map
SG34_020035: NAD(P)/FAD-dependent oxidoreductase [K03885; EC 1.6.5.9]
petA (SG34_004170): ubiquinol-cytochrome c reductase iron-sulfur subunit [K00411; EC 7.1.1.8]
SG34_004175: cytochrome bc complex cytochrome b subunit [K00412]
SG34_004180: cytochrome c1 [K00413]
SG34_001215: protoheme IX farnesyltransferase [K02257; EC 2.5.1.141]
SG34_001190: cytochrome c oxidase subunit 3 [K02276; EC 7.1.1.9]
SG34_003480: cytochrome oxidase subunit III [K02276; EC 7.1.1.9]
SG34_003485: cytochrome c oxidase subunit 3 [K02276; EC 7.1.1.9]
SG34_020465: cytochrome c oxidase subunit 3 family protein [K02276; EC 7.1.1.9]
ctaD (SG34_001180): cytochrome c oxidase subunit I [K02274; EC 7.1.1.9]
SG34_003475: cytochrome c oxidase subunit I [K02274; EC 7.1.1.9]
coxB (SG34_001175): cytochrome c oxidase subunit II [K02275; EC 7.1.1.9]
SG34_003470: c-type cytochrome [K02275; EC 7.1.1.9]
SG34_001185: cytochrome c oxidase assembly protein [K02258]
SG34_001210: COX15/CtaA family protein [K02259; EC 1.17.99.9]
ccoN (SG34_011110): cytochrome-c oxidase, cbb3-type subunit I [K00404; EC 7.1.1.9]
ccoO (SG34_011105): cytochrome-c oxidase, cbb3-type subunit II [K00405]
SG34_011100: CcoQ/FixQ family Cbb3-type cytochrome c oxidase assembly chaperone [K00407]
ccoP (SG34_011095): cytochrome-c oxidase, cbb3-type subunit III [K00406]
SG34_026830: cytochrome ubiquinol oxidase subunit I [K00425; EC 7.1.1.7]
SG34_026835: cytochrome d ubiquinol oxidase subunit II [K00426; EC 7.1.1.7]
atpA (SG34_000085): F0F1 ATP synthase subunit alpha [K02111; EC 7.1.2.2, 7.2.2.1]
atpD (SG34_000095): F0F1 ATP synthase subunit beta [K02112; EC 7.1.2.2, 7.2.2.1]
atpG (SG34_000090): F0F1 ATP synthase subunit gamma [K02115]
atpH (SG34_000080): F0F1 ATP synthase subunit delta [K02113]
atpC (SG34_000100): F0F1 ATP synthase subunit epsilon [K02114]
atpB (SG34_000065): F0F1 ATP synthase subunit A [K02108]
atpF (SG34_000075): F0F1 ATP synthase subunit B [K02109]
atpE (SG34_000070): F0F1 ATP synthase subunit C [K02110]
ppa (SG34_025215): inorganic diphosphatase [K01507; EC 3.6.1.1]
SG34_025185: manganese-dependent inorganic pyrophosphatase [K15986; EC 3.6.1.1]

This pathway is Oxidative phosphorylation - Thalassomonas viridans.
KEGG pathway tvd00190
Class: Metabolism > Energy metabolism

## Modules complete in this genome
Cytochrome c oxidase, cbb3-type (M00156)
NADH:quinone oxidoreductase, prokaryotes (M00144)
Succinate dehydrogenase, prokaryotes (M00149)
Cytochrome bc1 complex respiratory unit (M00151)
Cytochrome c oxidase, prokaryotes (M00155)
F-type ATPase, prokaryotes and chloroplasts (M00157)
